# Cobalamin transport and metabolism - Nocardia brasiliensis
KEGG pathway nbr04980
Organism: Nocardia brasiliensis (Prokaryotes > Bacteria > Actinomycetota > Nocardia)
Genes are placed on KEGG's reference pathway by orthology. The organism may not use every step.
Class: Organismal Systems > Digestive system

[Interactions and regulation (reference wiring, genes placed by orthology)]
* O3I_006285 [MMAB] activates Cob(II)alamin by binding.
* Cobamide coenzyme activates O3I_019700 [MUT]/O3I_019705 [MUT].
* Cobamide coenzyme binds O3I_019710 [MMAA].
* O3I_019710 [MMAA] binds O3I_019700 [MUT]/O3I_019705 [MUT].

[Genes]
* O3I_006285: hypothetical protein [K00798; EC 2.5.1.17]
* O3I_019710: membrane ATPase/protein kinase [K07588; EC 3.6.5.-]
* O3I_019700: methylmalonyl-CoA mutase small subunit [K01847; EC 5.4.99.2]
* O3I_019705: methylmalonyl-CoA mutase [K01847; EC 5.4.99.2]
